coniferin metabolism

Organism: Citrus sinensis
Source: SweetorangeCyc enzyme list, placed on PMN pathways by enzyme name (computationally predicted pathway/genome database)

Identifier: PWY-116
Pathway class: Lignin Biosynthesis; Phenylpropanoid Derivative Degradation
Evidence in the reference record: experimental
References: PMID 11042211, 10973093, 5593877, 4731963, 11430981, 15907484, 11960740, 14503002, 10430877, 14709025, 15986215, 7765617, 7724669, 10412914, 27355, 10853, 6210530, 15144378

Summary (from the reference record of this pathway):
General background: Glucosyltransferases as one subclass of glycosyltransferases are involved in the glucosylation of a broad variety of secondary plant metabolites, amongst them monolignols involved in the metabolic sequence of lignin biosynthesis. Modifying enzymes such as the multigene family of glucosyltransferases contribute to the plasticity of metabolism where corresponding products are either involved in a particular biosynthetic route or may act as gateways into different metabolic pathways [PMID 11042211] [PMID 10973093]. The presence and significance to lignification of glucosylated cinnamyl alcohols in the cambium of woody plants were emphasized several decades ago by Freudenberg [PMID 5593877]. Although glucosyltransferases in general may cover a broad substrate spectrum it has been demonstrated that certain glucosyltransferases exhibit a rather strict specificity towards their substrates [PMID 4731963] [PMID 11430981] [PMID 15907484]. Extensive research has revised the view about how the metabolic sequence for lignin formation proceeds in plants. It appears that the interconversion of lignin precursors may occur at varied points along the lignification pathway, along a preferred metabolic route, but most probably not at the phenylpropanoid acid stage [PMID 11960740] [PMID 14503002]. Furthermore, the ratio of guaiacyl to syringyl units can be modified at the level of CoA esters, cinnamyl aldehydes [PMID 10430877], cinnamyl alcohols [PMID 14709025] and monolignol glucosides. However, it is still a matter of debate whether and to what extent monomeric alcohol and aldehyde glucosides are involved in the in vivo lignin biosynthesis [PMID 11430981] [PMID 15986215] and more research is needed to address this issue. The CAGT activity obtained from seasonal harvests of cambium and developing xylem appeared synchronously with resumption of cambial cell-division activity and is, as its product coniferin, completely undetectable in dormant tissues. This link between cambial and enzymatic activity still remains to be demonstrated for the enzymatic counterpart of this pathway, the coniferin specific β-glucosidase [PMID 7765617] [PMID 7724669] [PMID 10412914] which liberates the aglycones and makes them available for the final assembly of lignin. The turnover of coniferin in pine seedlings has been measured with a half life in the order of 60 to 120 hr, but a quantitative correlation between coniferin turnover and lignification could not be established [PMID 27355]. Coniferin accumulation appears to be under hormonal control. The metabolization of exogenous coniferin in dependence on hormone supplements has been demonstrated in cell cultures of Pinus strobus cambium. A combination of auxin-cytokinin in the media quickly abolished exogenous applied coniferin whereas the control experiment (auxin and cytokinin alone) had no such effect. It was discussed that a defined ratio of auxin to cytokinin promotes coniferin hydrolysis as demonstrated in various plant tissues and that the varying ratio of this plant hormones throughout the cambial region may be the regulative principle for the observed spatial and temporal phenomenon of accumulation or disappearance of coniferin. Proof for the significance of exogenous and endogenous signals on the biosynthesis of phenylpropanoids and their derivatives is also the recently published accumulation of coniferin and syringin upon light induction in roots of Arabidopsis thaliana [PMID 15144378]. The reported coniferin accumulation is the result of a high-irradiance response (HIR) demonstrating the involvement of primary photoreceptors such as phytochrome and cryptochrome. About the pathway: The most prominent monolignol glucoside accumulating in a variety of plants is the 4-O-β-D-glucopyranoside of trans-coniferyl alcohol, i.e. coniferin. The enzyme catalyzing the formation of coniferin has been purified from different plant sources [PMID 10853] and appears to be most active in developing xylem of gymnosperms [PMID 6210530] [PMID 11430981]. The UDPG:coniferyl alcohol glucosyltransferase (CAGT) also glucosylates sinapyl alcohol with high efficiency in pine cambium and cell cultures of Forsythia and Rosa spec. [PMID 10853]. In addition, coniferyl and sinapyl aldehydes have been converted with comparable catalytic efficiency [PMID 6210530] [PMID 11430981] [PMID 10853] (monolignol glucosides biosynthesis). The coniferin specific β-glucosidase (and isomers thereof) was isolated from the differentiating xylem of pines and characterized with regard to biochemical and molecular features [PMID 7765617] [PMID 7724669] [PMID 10412914]. The β-glucosidase specifically acts on coniferin and syringin and has been shown to be exclusively localized to the differentiating xylem [PMID 7724669] supporting a potential role of the enzyme in the lignification process. The in vitro finding that coniferylaldehyde glucoside can be enzymatically derive from coniferin and that the aldehyde glucoside can be deglucosylated to yield coniferylaldehyde suggest an alternative pathway for coniferin to enter the monolignol biosynthetic route [PMID 15986215].

Reactions in order:
1. UDP-α-D-glucose + coniferyl alcohol => H+ + coniferin + UDP (EC 2.4.1.111; 2.4.1.111-RXN)
   enzyme: coniferyl alcohol glucosyltransferase, encoded by ORANGE1.1G042879M.G, ORANGE1.1G046605M.G, ORANGE1.1G010093M.G, ORANGE1.1G044094M.G, ORANGE1.1G036871M.G, ORANGE1.1G041444M.G, ORANGE1.1G044012M.G
   follows step 2
2. H2O + coniferin => coniferyl alcohol + D-glucopyranose (EC 3.2.1.126; CONIFERIN-BETA-GLUCOSIDASE-RXN)
   no enzyme is linked to this step in the database

Genes (7): ORANGE1.1G042879M.G, ORANGE1.1G046605M.G, ORANGE1.1G010093M.G, ORANGE1.1G044094M.G, ORANGE1.1G036871M.G, ORANGE1.1G041444M.G, ORANGE1.1G044012M.G
